Clusters of the STRING functional association network
Organism: Macaca mulatta

Class II aldolase/adducin N-terminal, and Tropomodulin: DMTN, TMOD4, ADD1, ADD2, TMOD1, ADD3
Spectrin, and SAB domain: SPTA1, EPB41, ANKRD60, SPTBN2, F7H9V3_MACMU, SPTBN4, SPTB, SPTBN1, SPTAN1, ENSMMUP00000081223
Spectrin, beta subunit, and Ca2+ insensitive EF hand: SPTA1, EPB41, SPTBN2, SPTB, SPTBN1
Mixed, incl. Neurofascin interactions, and Neural cell adhesion: GLDN, SHTN1, CNTNAP1, CNTN6, ALCAM, PTPRG, SDCBP2, NRCAM, CNTN2, NCAM1, SDCBP, CHL1, CD6, NFASC, PRNP, NCAM2, CNTN1, L1CAM, DSCAM, LOC100429145
Mixed, incl. Bravo-like intracellular region, and Neural cell adhesion: GLDN, SHTN1, CNTNAP1, CNTN6, PTPRG, NRCAM, CNTN2, NCAM1, CHL1, NFASC, PRNP, NCAM2, CNTN1, L1CAM, LOC100429145
Mixed, incl. Bravo-like intracellular region, and Neural cell adhesion: GLDN, CNTNAP1, NRCAM, CNTN2, NCAM1, NFASC, PRNP, NCAM2, CNTN1, L1CAM
Neural cell adhesion, and Contactin-1/2, immunoglobulin domain 2: CNTN2, NCAM1, PRNP, NCAM2, L1CAM
Neurofascin interactions: GLDN, CNTNAP1, NRCAM, NFASC, CNTN1
Mixed, incl. Netrin receptor binding, and interleukin-5 receptor binding: ALCAM, SDCBP2, SDCBP, CD6, DSCAM
Protein complex involved in cell adhesion, and ECM-receptor interaction: ITGA3, ITGA4, TNN, MATN3, ITGA1, LAMC3, ITGA6, ITGB3, TNC, ITGA5, ITGA11, ITGB7, COL9A1, COMP, LAMB1, ITGB8, SPP1, ICAM1, IBSP, LAMA1, ITGA2B, ITGA7, ICAM2, LAMC1, ITGA10, ITGB1, ITGAV, ITGB4, LAMA2, VCAM1, ITGAL, ITGAE, THBS3, LAMA3, MADCAM1, ITGAM, LAMB2, ITGB6, TNR, ITGB5, LAMB3, FN1, THBS2, LOC693357, COL9A3, COL9A2, ITGAX, ITGB2, ITGA8, ITGA9, LAMA4, LAMC2
Protein complex involved in cell adhesion, and Laminin IV: ITGA3, ITGA4, TNN, ITGA1, LAMC3, ITGA6, ITGB3, TNC, ITGA5, ITGA11, ITGB7, LAMB1, ITGB8, SPP1, ICAM1, IBSP, LAMA1, ITGA2B, ITGA7, ICAM2, LAMC1, ITGA10, ITGB1, ITGAV, ITGB4, LAMA2, VCAM1, ITGAL, ITGAE, THBS3, LAMA3, MADCAM1, ITGAM, LAMB2, ITGB6, TNR, ITGB5, LAMB3, FN1, THBS2, ITGAX, ITGB2, ITGA8, ITGA9, LAMA4, LAMC2
Protein complex involved in cell adhesion, and Laminin IV: ITGA3, TNN, ITGA1, LAMC3, ITGA6, ITGB3, TNC, ITGA5, ITGA11, LAMB1, ITGB8, SPP1, IBSP, LAMA1, ITGA2B, ITGA7, LAMC1, ITGA10, ITGB1, ITGAV, ITGB4, LAMA2, THBS3, LAMA3, LAMB2, ITGB6, TNR, ITGB5, LAMB3, FN1, THBS2, ITGA8, LAMA4, LAMC2
Anaphase-promoting complex, and Intraciliary anterograde transport: F7HM16_MACMU, CDC23, TTC32, ANAPC2, F7EBI3_MACMU, ANAPC10, FAM89A, CCNI2, ANAPC11, ANAPC16, UBE2S, SOWAHB, CDC27, FZR1, LOC714349, ENGASE, ANAPC4, CDC16, FAM89B, ANAPC5, UBE2C, ENSMMUP00000056446, ENSMMUP00000061664, ENSMMUP00000063643, ENSMMUP00000065874, ANAPC1, ANAPC15-2, ANAPC7, ENSMMUP00000075283, CDC26, ANAPC13
Integrin domain superfamily, and Tenascin complex: ITGA3, TNN, ITGA1, ITGB3, TNC, ITGA5, ITGB8, SPP1, IBSP, ITGA2B, ITGA10, ITGB1, ITGAV, THBS3, ITGB6, TNR, ITGB5, FN1, THBS2, ITGA8
Integrin domain superfamily, and Osteopontin: ITGA3, ITGA1, ITGB3, ITGA5, SPP1, IBSP, ITGB1, ITGAV, ITGB5, FN1, THBS2
Integrin alphav-beta5 complex, and Osteopontin: ITGB3, SPP1, IBSP, ITGAV, ITGB5
Tenascin complex, and Integrin alphav-beta6 complex: TNN, TNC, ITGB6, TNR, ITGA8
Anaphase-promoting complex, and Intraciliary anterograde transport: CDC23, ANAPC2, F7EBI3_MACMU, ANAPC10, FAM89A, ANAPC11, ANAPC16, UBE2S, CDC27, FZR1, LOC714349, ENGASE, ANAPC4, CDC16, FAM89B, ANAPC5, UBE2C, ENSMMUP00000061664, ENSMMUP00000063643, ENSMMUP00000065874, ANAPC1, ANAPC15-2, ANAPC7, ENSMMUP00000075283, CDC26, ANAPC13
Laminin interactions: LAMC3, ITGA6, ITGA11, LAMB1, LAMA1, ITGA7, LAMC1, ITGB4, LAMA2, LAMA3, LAMB2, LAMB3, LAMA4, LAMC2
laminin-5 complex, and laminin-2 complex: ITGA6, ITGB4, LAMA3, LAMB3, LAMC2
laminin-1 complex, and Laminin Domain I: ITGA11, LAMB1, LAMA1, LAMC1, LAMA2
Integrin domain superfamily, and Intercellular adhesion molecule/vascular cell adhesion molecule: ITGA4, ITGB7, ICAM1, ICAM2, VCAM1, ITGAL, ITGAE, MADCAM1, ITGAM, ITGAX, ITGB2, ITGA9
ICAM-3 receptor activity, and Intercellular adhesion molecule: ICAM1, ICAM2, ITGAL, ITGAM, ITGB2
Anaphase-promoting complex: CDC23, ANAPC2, F7EBI3_MACMU, ANAPC10, ANAPC11, ANAPC16, UBE2S, CDC27, FZR1, LOC714349, ANAPC4, CDC16, FAM89B, ANAPC5, UBE2C, ANAPC1, ANAPC15-2, ANAPC7, ENSMMUP00000075283, CDC26, ANAPC13
Integrin alpha4-beta7 complex, and Immunoglobulin C2-set domain: ITGA4, ITGB7, VCAM1, MADCAM1, ITGA9
Collagen type IX trimer, and Trimeric coiled-coil oligomerisation domain of matrilin: MATN3, COL9A1, COMP, COL9A3, COL9A2
Mixed, incl. Signal complex assembly, and Talin, central: PTPN12, PTK2B, VCL, TGFB1I1, TLN2, PTK2, PXN, TLN1, BCAR1, APBB1IP, MATK
Talin, central, and Paxillin family: VCL, TLN2, PXN, TLN1, APBB1IP
Anaphase-promoting complex: CDC23, ANAPC2, ANAPC10, ANAPC11, ANAPC16, UBE2S, CDC27, FZR1, ANAPC4, CDC16, ANAPC5, ANAPC1, ANAPC15-2, ANAPC7, CDC26, ANAPC13
Mixed, incl. Filamin family, and Glycoprotein Ib-IX-V complex: FLNB, GP1BA, FLNC, MKNK2, FLNA, FBLIM1, GP1BB, VWF, GP9, ENSMMUP00000068957, GP5, FGF11
Glycoprotein Ib-IX-V complex, and Weibel-Palade body: GP1BA, GP1BB, VWF, GP9, GP5
Collagen biosynthesis and modifying enzymes: COL6A1, COL1A1, MMP23B, TMEM38B, COL23A1, COL11A1, COL18A1, IFITM5, COL19A1, COL13A1, COL4A6, COL4A1, SERPINH1, COL27A1, CRTAP, COL2A1, COL15A1, CNIH1, ADAMTS14, P3H4, COL4A4, COL6A3, COLGALT2, COL5A2, COL4A2, COL6A2, P3H1, VWA2, COL16A1, CERCAM, P3H3, COLGALT1, COL5A1, COL3A1, LOC106994860, COL5A3, ITGA2, COL4A5, PPIB, COL22A1, COL28A1, COL6A6, COL1A2, PLOD2, COL26A1, SP7, SLC26A2, SERPINF1, COL6A5, LOC717531, CNIH3, COL4A3, COL8A1, PLOD3, PLOD1
Collagen chain trimerization, and Glycosyl transferase, family 25: COL6A1, COL1A1, MMP23B, COL23A1, COL11A1, COL18A1, COL13A1, COL4A6, COL4A1, SERPINH1, COL2A1, COL15A1, P3H4, COL4A4, COL6A3, COLGALT2, COL5A2, COL4A2, COL6A2, VWA2, COL16A1, CERCAM, COLGALT1, COL5A1, COL3A1, LOC106994860, COL5A3, ITGA2, COL4A5, COL28A1, COL6A6, COL1A2, PLOD2, COL26A1, COL6A5, LOC717531, COL4A3, PLOD3, PLOD1
Extracellular matrix structural constituent conferring tensile strength, and Peptidyl-lysine hydroxylation: COL6A1, COL1A1, COL23A1, COL11A1, COL18A1, COL4A6, COL4A1, SERPINH1, COL2A1, COL15A1, P3H4, COL4A4, COL6A3, COLGALT2, COL5A2, COL4A2, COL6A2, COL16A1, COLGALT1, COL5A1, COL3A1, LOC106994860, COL5A3, ITGA2, COL4A5, COL28A1, COL6A6, COL1A2, PLOD2, COL26A1, COL6A5, COL4A3, PLOD3, PLOD1
Extracellular matrix structural constituent conferring tensile strength, and Peptidyl-lysine hydroxylation: COL6A1, COL1A1, COL11A1, COL4A6, COL4A1, SERPINH1, COL2A1, P3H4, COL4A4, COL6A3, COL5A2, COL4A2, COL6A2, COL16A1, COL5A1, COL3A1, LOC106994860, COL5A3, ITGA2, COL4A5, COL28A1, COL6A6, COL1A2, COL26A1, COL6A5, COL4A3, PLOD3
Complex of collagen trimers, and Collagen type VI trimer: COL6A1, COL1A1, COL11A1, COL4A6, COL4A1, COL2A1, COL4A4, COL6A3, COL5A2, COL4A2, COL6A2, COL16A1, COL5A1, COL3A1, LOC106994860, COL5A3, ITGA2, COL4A5, COL1A2, COL6A5, COL4A3
Metaphase/anaphase transition of cell cycle, and Anaphase-promoting complex: CDC23, ANAPC2, ANAPC10, ANAPC11, CDC27, ANAPC4, CDC16, ANAPC5, ANAPC1, ANAPC7, CDC26
Banded collagen fibril, and Collagen type VI trimer: COL6A1, COL1A1, COL11A1, COL2A1, COL6A3, COL5A2, COL6A2, COL16A1, COL5A1, COL3A1, LOC106994860, COL5A3, ITGA2, COL1A2
Platelet-derived growth factor binding, and Collagen type VI trimer: COL6A1, COL1A1, COL6A3, COL6A2, COL3A1, ITGA2, COL1A2
Collagen type V trimer: COL11A1, COL5A2, COL16A1, COL5A1, COL5A3
